One subsystem of AGORA2 Peptoniphilus duerdenii ATCC BAA 1640, a genome-scale metabolic model of Peptoniphilus duerdenii ATCC BAA 1640, version 2.01: 5 reactions and 12 genes.
Reactions are grouped by the subsystem they have in other AGORA2 strains.

1. Citrate Lyase, EC 4.1.3.6
   Citrate => Acetate + Oxaloacetate  (cytoplasm)
   Genes: HMPREF9225_RS05640 or HMPREF9225_RS05645 or HMPREF9225_RS05635

2. 2-oxoglutarate synthase (irreversible)
   Carbon dioxide + Reduced ferredoxin + Succinyl-CoA => 2-Oxoglutarate + Coenzyme A + Oxidized ferredoxin + proton  (cytoplasm)
   Genes: HMPREF9225_RS04070 or HMPREF9225_RS03630 or HMPREF9225_RS04060 or HMPREF9225_RS04065 or HMPREF9225_RS03635 or HMPREF9225_RS04075

3. succinate dehydrogenase, EC 1.3.5.2
   Flavin adenine dinucleotide oxidized + Succinate <=> Flavin adenine dinucleotide reduced + Fumarate  (cytoplasm)

4. Fumarase, EC 4.2.1.2
   Fumarate + Water <=> L-malate  (cytoplasm)
   Genes: HMPREF9225_RS03315 or HMPREF9225_RS03320 or HMPREF9225_RS01920

5. succinate dehyrdogenase, EC 1.3.99.1
   Flavin adenine dinucleotide reduced + Ubiquinone-8 <=> Flavin adenine dinucleotide oxidized + Ubiquinol-8  (cytoplasm)

Genes: HMPREF9225_RS05640, HMPREF9225_RS05645, HMPREF9225_RS05635, HMPREF9225_RS03315, HMPREF9225_RS03320, HMPREF9225_RS01920, HMPREF9225_RS04070, HMPREF9225_RS03630, HMPREF9225_RS04060, HMPREF9225_RS04065, HMPREF9225_RS03635, HMPREF9225_RS04075

Subsystem: Citric acid cycle